Pathway: Lysine degradation - Ovis canadensis (bighorn sheep)
KEGG pathway ocan00310
Organism: Ovis canadensis (bighorn sheep) (Eukaryotes > Animals > Mammals > Artiodactyla)
Projected from a reference pathway through KEGG orthologs, so not all of it need apply to this organism.
Only part of this genome's gene assignments is listed here.
Class: Metabolism > Amino acid metabolism

## Lysine degradation, lysine => saccharopine => acetoacetyl-CoA (module M00032, partly present)
1. L-Lysine => N6-(L-1,3-Dicarboxypropyl)-L-lysine. N6-(L-1,3-Dicarboxypropyl)-L-lysine + NADP+ + H2O <=> L-Lysine + 2-Oxoglutarate + NADPH + H+ (R00716, EC 1.5.1.8). Catalysed by alpha-aminoadipic semialdehyde synthase: AASS (138439463).
2. N6-(L-1,3-Dicarboxypropyl)-L-lysine <=> L-2-Aminoadipate 6-semialdehyde. N6-(L-1,3-Dicarboxypropyl)-L-lysine + NAD+ + H2O <=> L-Glutamate + L-2-Aminoadipate 6-semialdehyde + NADH + H+ (R02313, EC 1.5.1.9). Catalysed by alpha-aminoadipic semialdehyde synthase: AASS.
3. L-2-Aminoadipate 6-semialdehyde => L-2-Aminoadipate. Reaction R03102 or R03103.
4. L-2-Aminoadipate <=> 2-Oxoadipate. Reaction R01939.
5. 2-Oxoadipate + Enzyme N6-(lipoyl)lysine => [Dihydrolipoyllysine-residue succinyltransferase] S-glutaryldihydrolipoyllysine. 2-Oxoadipate + Enzyme N6-(lipoyl)lysine <=> [Dihydrolipoyllysine-residue succinyltransferase] S-glutaryldihydrolipoyllysine + CO2 (R01940, EC 1.2.4.-). Catalysed by 2-oxoadipate dehydrogenase E1 component: DHTKD1 (138417342). Alternatively: 2-Oxoadipate + Thiamin diphosphate <=> 4-Carboxy-1-hydroxybutyryl-ThPP + CO2 (R13166, EC 1.2.4.-). Catalysed by 2-oxoadipate dehydrogenase E1 component: DHTKD1. Then: 4-Carboxy-1-hydroxybutyryl-ThPP + Enzyme N6-(lipoyl)lysine <=> [Dihydrolipoyllysine-residue succinyltransferase] S-glutaryldihydrolipoyllysine + Thiamin diphosphate (R13167, EC 1.2.4.-). Catalysed by 2-oxoadipate dehydrogenase E1 component: DHTKD1.
6. [Dihydrolipoyllysine-residue succinyltransferase] S-glutaryldihydrolipoyllysine => Glutaryl-CoA. Glutaryl-CoA + Enzyme N6-(dihydrolipoyl)lysine <=> CoA + [Dihydrolipoyllysine-residue succinyltransferase] S-glutaryldihydrolipoyllysine (R02571, EC 2.3.1.61). Catalysed by 2-oxoglutarate dehydrogenase E2 component (dihydrolipoamide succinyltransferase): DLST (138443195).
* Alternative to steps 5-6: 2-Oxoadipate => Glutaryl-CoA. 2-Oxoadipate + CoA + NAD+ <=> Glutaryl-CoA + CO2 + NADH + H+ (R01933, EC 1.2.1.-). Catalysed by dihydrolipoyl dehydrogenase: DLD (138439300); 2-oxoglutarate dehydrogenase E2 component (dihydrolipoamide succinyltransferase): DLST; 2-oxoadipate dehydrogenase E1 component: DHTKD1.
7. New starting compound: Enzyme N6-(dihydrolipoyl)lysine => Enzyme N6-(lipoyl)lysine. Enzyme N6-(dihydrolipoyl)lysine + NAD+ <=> Enzyme N6-(lipoyl)lysine + NADH + H+ (R07618, EC 1.8.1.4). Catalysed by dihydrolipoyl dehydrogenase: DLD.
8. From the product of step 6: Glutaryl-CoA => Crotonoyl-CoA. Glutaryl-CoA + Electron-transferring flavoprotein <=> Crotonoyl-CoA + Reduced electron-transferring flavoprotein + CO2 (R02488, EC 1.3.8.6). Catalysed by glutaryl-CoA dehydrogenase: GCDH (138440841).
9. Crotonoyl-CoA => (S)-3-Hydroxybutanoyl-CoA. (S)-3-Hydroxybutanoyl-CoA <=> Crotonoyl-CoA + H2O (R03026, EC 4.2.1.17). Catalysed by enoyl-CoA hydratase: ECHS1 (138427633); enoyl-CoA hydratase / 3-hydroxyacyl-CoA dehydrogenase / 3,2-trans-enoyl-CoA isomerase: EHHADH (138422958); enoyl-CoA hydratase / long-chain 3-hydroxyacyl-CoA dehydrogenase: HADHA (138436730).
10. (S)-3-Hydroxybutanoyl-CoA <=> Acetoacetyl-CoA. (S)-3-Hydroxybutanoyl-CoA + NAD+ <=> Acetoacetyl-CoA + NADH + H+ (R01975, EC 1.1.1.35). Catalysed by 3-hydroxyacyl-CoA dehydrogenase: HADH (138442331); enoyl-CoA hydratase / 3-hydroxyacyl-CoA dehydrogenase / 3,2-trans-enoyl-CoA isomerase: EHHADH.

## Further reactions
* L-Pipecolate => (S)-2,3,4,5-Tetrahydropyridine-2-carboxylate. L-Pipecolate + Oxygen <=> (S)-2,3,4,5-Tetrahydropyridine-2-carboxylate + Hydrogen peroxide (R02204, EC 1.5.3.7). Catalysed by sarcosine oxidase / L-pipecolate oxidase: PIPOX (138447296).
* Protein lysine => Procollagen 5-hydroxy-L-lysine. Protein lysine + 2-Oxoglutarate + Oxygen <=> Procollagen 5-hydroxy-L-lysine + Succinate + CO2 (R03376, EC 1.14.11.4). Catalysed by procollagen-lysine,2-oxoglutarate 5-dioxygenase 2: PLOD2 (138425317); lysyl hydroxylase/galactosyltransferase/glucosyltransferase: PLOD3 (138429498).
* Procollagen 5-hydroxy-L-lysine => 5-(D-Galactosyloxy)-L-lysine-procollagen. UDP-alpha-D-galactose + Procollagen 5-hydroxy-L-lysine <=> UDP + 5-(D-Galactosyloxy)-L-lysine-procollagen (R03380, EC 2.4.1.50). Catalysed by collagen beta-1,O-galactosyltransferase: COLGALT2 (138416675), COLGALT1 (138440776); lysyl hydroxylase/galactosyltransferase/glucosyltransferase: PLOD3.
* L-Hydroxylysine => 5-Phosphooxy-L-lysine. GTP + L-Hydroxylysine <=> GDP + 5-Phosphooxy-L-lysine (R03378, EC 2.7.1.81). Catalysed by hydroxylysine kinase: HYKK (138423782).
* Protein lysine => Protein N6-methyl-L-lysine. Protein lysine + S-Adenosyl-L-methionine <=> Protein N6-methyl-L-lysine + S-Adenosyl-L-homocysteine (R03875, EC 2.1.1.354, 2.1.1.355, 2.1.1.356, 2.1.1.357, 2.1.1.360, 2.1.1.361, 2.1.1.364, 2.1.1.367). Catalysed by [histone H3]-lysine9 N-methyltransferase (ecotropic virus integration site 1 protein): MECOM (138424168); [histone H3]-lysine4 N-trimethyltransferase MLL1: KMT2A (138421286); [histone H3]-lysine4 N-trimethyltransferase MLL5: KMT2E (138439267); [histone H3]-lysine4 N-trimethyltransferase SETD1: SETD1B (138422622), SETD1A (138429368); [histone H3]-lysine36 N-dimethyltransferase NSD2: NSD2 (138442795); [histone H3]-lysine79 N-trimethyltransferase: DOT1L (138441077); [histone H3]-lysine27 N-trimethyltransferase EZH2: EZH2 (138438950); [histone H3]-lysine4 N-methyltransferase: SETD7 (138422333); [histone H3]-lysine9 N-trimethyltransferase PRDM2: PRDM2 (138416137); [histone H3]-lysine36 N-dimethyltransferase SETMAR: 138424618; [histone H3]-lysine4 N-trimethyltransferase MLL4: KMT2B (138418710); [histone H3]-lysine36 N-dimethyltransferase NSD1: NSD1 (138441177); [histone H3]-lysine27 N-trimethyltransferase EZH1: EZH1 (138447603); [histone H4]-lysine20 N-methyltransferase PRDM6: PRDM6 (138441144); [histone H3]-lysine9 N-methyltransferase: PRDM16 (138416112).
* Protein N6-methyl-L-lysine => Protein N6,N6-dimethyl-L-lysine. S-Adenosyl-L-methionine + Protein N6-methyl-L-lysine <=> S-Adenosyl-L-homocysteine + Protein N6,N6-dimethyl-L-lysine (R04866, EC 2.1.1.354, 2.1.1.355, 2.1.1.356, 2.1.1.357, 2.1.1.360). Catalysed by [histone H3]-lysine4 N-trimethyltransferase MLL1: KMT2A; [histone H3]-lysine4 N-trimethyltransferase MLL5: KMT2E; [histone H3]-lysine4 N-trimethyltransferase SETD1: SETD1B, SETD1A; [histone H3]-lysine36 N-dimethyltransferase NSD2: NSD2; [histone H3]-lysine79 N-trimethyltransferase: DOT1L; [histone H3]-lysine27 N-trimethyltransferase EZH2: EZH2; [histone H3]-lysine9 N-trimethyltransferase PRDM2: PRDM2; [histone H3]-lysine36 N-dimethyltransferase SETMAR: 138424618; [histone H3]-lysine4 N-trimethyltransferase MLL4: KMT2B; [histone H3]-lysine36 N-dimethyltransferase NSD1: NSD1; [histone H3]-lysine27 N-trimethyltransferase EZH1: EZH1.
* Protein N6,N6-dimethyl-L-lysine => Protein N6,N6,N6-trimethyl-L-lysine. S-Adenosyl-L-methionine + Protein N6,N6-dimethyl-L-lysine <=> S-Adenosyl-L-homocysteine + Protein N6,N6,N6-trimethyl-L-lysine (R04867, EC 2.1.1.354, 2.1.1.355, 2.1.1.356, 2.1.1.360). Catalysed by [histone H3]-lysine4 N-trimethyltransferase MLL1: KMT2A; [histone H3]-lysine4 N-trimethyltransferase MLL5: KMT2E; [histone H3]-lysine4 N-trimethyltransferase SETD1: SETD1B, SETD1A; [histone H3]-lysine36 N-dimethyltransferase NSD2: NSD2; [histone H3]-lysine79 N-trimethyltransferase: DOT1L; [histone H3]-lysine27 N-trimethyltransferase EZH2: EZH2; [histone H3]-lysine9 N-trimethyltransferase PRDM2: PRDM2; [histone H3]-lysine4 N-trimethyltransferase MLL4: KMT2B; [histone H3]-lysine36 N-dimethyltransferase NSD1: NSD1; [histone H3]-lysine27 N-trimethyltransferase EZH1: EZH1.
* N6,N6,N6-Trimethyl-L-lysine => (3S)-3-Hydroxy-N6,N6,N6-trimethyl-L-lysine. N6,N6,N6-Trimethyl-L-lysine + 2-Oxoglutarate + Oxygen <=> (3S)-3-Hydroxy-N6,N6,N6-trimethyl-L-lysine + Succinate + CO2 (R03451, EC 1.14.11.8). Catalysed by trimethyllysine dioxygenase: TMLHE (138931135).
